A KEGG organism pathway
Organism: Pistacia vera (pistachio) (Eukaryotes > Plants > Eudicots > Sumac family)
Projected from a reference pathway through KEGG orthologs, so not all of it need apply to this organism.

Reaction sequence 1:
Step 1: Geranylgeranyl diphosphate <=> ent-Copalyl diphosphate (R02068, EC 5.5.1.13). Catalysed by ent-copalyl diphosphate synthase: 116130601, 116130606, 116130619.
Step 2: ent-Copalyl diphosphate => ent-Kaurene. ent-Copalyl diphosphate <=> ent-Kaurene + Diphosphate (R05092, EC 4.2.3.19). Catalysed by ent-kaurene synthase: 116142016, 116142017, 116142045, 116142046.
Step 3: ent-Kaurene => Kaur-16-en-18-ol. ent-Kaurene + [Reduced NADPH---hemoprotein reductase] + Oxygen <=> Kaur-16-en-18-ol + [Oxidized NADPH---hemoprotein reductase] + H2O (R06291, EC 1.14.14.86). Catalysed by ent-kaurene oxidase: 116137812.
Step 4: Kaur-16-en-18-ol => Kaur-16-en-18-al. Kaur-16-en-18-ol + [Reduced NADPH---hemoprotein reductase] + Oxygen <=> Kaur-16-en-18-al + [Oxidized NADPH---hemoprotein reductase] + 2 H2O (R06292, EC 1.14.14.86). Catalysed by ent-kaurene oxidase: 116137812.
Step 5: Kaur-16-en-18-al => Kaur-16-en-18-oic acid. Kaur-16-en-18-al + [Reduced NADPH---hemoprotein reductase] + Oxygen <=> Kaur-16-en-18-oic acid + [Oxidized NADPH---hemoprotein reductase] + H2O (R06293, EC 1.14.14.86). Catalysed by ent-kaurene oxidase: 116137812.
Step 6: Kaur-16-en-18-oic acid => ent-7alpha-Hydroxykaur-16-en-19-oic acid. Kaur-16-en-18-oic acid + [Reduced NADPH---hemoprotein reductase] + Oxygen <=> ent-7alpha-Hydroxykaur-16-en-19-oic acid + [Oxidized NADPH---hemoprotein reductase] + H2O (R06294, EC 1.14.14.107). Catalysed by ent-kaurenoic acid monooxygenase: 116117511, 116134245, 116146821, 116146829.
Step 7: ent-7alpha-Hydroxykaur-16-en-19-oic acid => Gibberellin A12 aldehyde. ent-7alpha-Hydroxykaur-16-en-19-oic acid + [Reduced NADPH---hemoprotein reductase] + Oxygen <=> Gibberellin A12 aldehyde + [Oxidized NADPH---hemoprotein reductase] + 2 H2O (R06295, EC 1.14.14.107). Catalysed by ent-kaurenoic acid monooxygenase: 116117511, 116134245, 116146821, 116146829.
Step 8: Gibberellin A12 aldehyde => Gibberellin A12. Gibberellin A12 aldehyde + [Reduced NADPH---hemoprotein reductase] + Oxygen <=> Gibberellin A12 + [Oxidized NADPH---hemoprotein reductase] + H2O (R06297, EC 1.14.14.107). Catalysed by ent-kaurenoic acid monooxygenase: 116117511, 116134245, 116146821, 116146829.

Reaction sequence 2:
Step 1: Gibberellin A12 => Gibberellin A15 open lactone. Gibberellin A12 + 2-Oxoglutarate + Oxygen <=> Gibberellin A15 open lactone + Succinate + CO2 (R06322, EC 1.14.11.12). Catalysed by gibberellin-44 dioxygenase: 116107419, 116107420, 116121895, 116126204, 116128360, 116140084.
Step 2: Gibberellin A15 open lactone => Gibberellin A24. Gibberellin A15 open lactone + 2-Oxoglutarate + Oxygen <=> Gibberellin A24 + Succinate + CO2 + H2O (R06323, EC 1.14.11.12). Catalysed by gibberellin-44 dioxygenase: 116107419, 116107420, 116121895, 116126204, 116128360, 116140084.
Step 3: Gibberellin A24 => Gibberellin A9. Gibberellin A24 <=> Gibberellin A9 + CO2 (R06326, EC 1.14.11.12). Catalysed by gibberellin-44 dioxygenase: 116107419, 116107420, 116121895, 116126204, 116128360, 116140084.
Step 4: Gibberellin A9 => Gibberellin A4. Gibberellin A9 + 2-Oxoglutarate + Oxygen <=> Gibberellin A4 + Succinate + CO2 (R06336, EC 1.14.11.15). Catalysed by gibberellin 3beta-dioxygenase: 116114858, 116114860, 116116978, 116133111, 116140085, 116140129, 116140130.
Step 5: New starting compound: Gibberellin A53 => Gibberellin A44 diacid. Gibberellin A53 + 2-Oxoglutarate + Oxygen <=> Gibberellin A44 diacid + Succinate + CO2 (R05097, EC 1.14.11.12). Catalysed by gibberellin-44 dioxygenase: 116107419, 116107420, 116121895, 116126204, 116128360, 116140084.
Step 6: Gibberellin A44 diacid => Gibberellin A19. Gibberellin A44 diacid + 2-Oxoglutarate + Oxygen <=> Gibberellin A19 + Succinate + CO2 + H2O (R03806, EC 1.14.11.12). Catalysed by gibberellin-44 dioxygenase: 116107419, 116107420, 116121895, 116126204, 116128360, 116140084.
Step 7: Gibberellin A19 => Gibberellin A20. Gibberellin A19 + 2 2-Oxoglutarate + 2 Oxygen <=> Gibberellin A20 + 3 CO2 + 2 Succinate + H2O (R03807, EC 1.14.11.12). Catalysed by gibberellin-44 dioxygenase: 116107419, 116107420, 116121895, 116126204, 116128360, 116140084.
Step 8: Gibberellin A20 => Gibberellin A1. Gibberellin A20 + 2-Oxoglutarate + Oxygen <=> Gibberellin A1 + Succinate + CO2 (R03009, EC 1.14.11.15). Catalysed by gibberellin 3beta-dioxygenase: 116114858, 116114860, 116116978, 116133111, 116140085, 116140129, 116140130.

Further reactions:
  Geranylgeranyl diphosphate <=> (E,E)-Geranyllinalool. Geranylgeranyl diphosphate + H2O <=> (E,E)-Geranyllinalool + Diphosphate (R10533, EC 4.2.3.144). Catalysed by geranyllinalool synthase: 116145933.
  (E,E)-Geranyllinalool <=> (E,E)-4,8,12-Trimethyltrideca-1,3,7,11-tetraene. (E,E)-Geranyllinalool + [Reduced NADPH---hemoprotein reductase] + Oxygen <=> (E,E)-4,8,12-Trimethyltrideca-1,3,7,11-tetraene + But-3-en-2-one + [Oxidized NADPH---hemoprotein reductase] + 2 H2O (R10562, EC 1.14.14.58). Catalysed by trimethyltridecatetraene/dimethylnonatriene synthase: 116135912, 116136030, 116144236.
  ent-7alpha-Hydroxykaur-16-en-19-oic acid => 6beta,7beta-Dihydroxykaurenoic acid. ent-7alpha-Hydroxykaur-16-en-19-oic acid + [Reduced NADPH---hemoprotein reductase] + Oxygen <=> 6beta,7beta-Dihydroxykaurenoic acid + [Oxidized NADPH---hemoprotein reductase] + H2O (R06296, EC 1.14.14.107). Catalysed by ent-kaurenoic acid monooxygenase: 116117511, 116134245, 116146821, 116146829.
  Gibberellin A4 => Gibberellin A34. Gibberellin A4 + 2-Oxoglutarate + Oxygen <=> Gibberellin A34 + Succinate + CO2 (R06338, EC 1.14.11.13). Catalysed by gibberellin 2beta-dioxygenase: 116107879, 116110916, 116114758, 116115586, 116129514, 116130106, 116130155, 116130403, 116132616, 116141745, 116144454.
  Gibberellin A34 <=> Gibberellin A34-catabolite (R06342, EC 1.14.11.13). Catalysed by gibberellin 2beta-dioxygenase: 116107879, 116110916, 116114758, 116115586, 116129514, 116130106, 116130155, 116130403, 116132616, 116141745, 116144454.
  Gibberellin A1 => Gibberellin A8. Gibberellin A1 + 2-Oxoglutarate + Oxygen <=> Gibberellin A8 + Succinate + CO2 (R03008, EC 1.14.11.13). Catalysed by gibberellin 2beta-dioxygenase: 116107879, 116110916, 116114758, 116115586, 116129514, 116130106, 116130155, 116130403, 116132616, 116141745, 116144454.
  Gibberellin A8 <=> Gibberellin A8-catabolite (R06345, EC 1.14.11.13). Catalysed by gibberellin 2beta-dioxygenase: 116107879, 116110916, 116114758, 116115586, 116129514, 116130106, 116130155, 116130403, 116132616, 116141745, 116144454.
  Gibberellin A20 => Gibberellin A29. Gibberellin A20 + 2-Oxoglutarate + Oxygen <=> Gibberellin A29 + Succinate + CO2 (R03809, EC 1.14.11.13). Catalysed by gibberellin 2beta-dioxygenase: 116107879, 116110916, 116114758, 116115586, 116129514, 116130106, 116130155, 116130403, 116132616, 116141745, 116144454.
  Gibberellin A29 <=> Gibberellin A29-catabolite (R06344, EC 1.14.11.13). Catalysed by gibberellin 2beta-dioxygenase: 116107879, 116110916, 116114758, 116115586, 116129514, 116130106, 116130155, 116130403, 116132616, 116141745, 116144454.
  Gibberellin A9 => Gibberellin A51. Gibberellin A9 + 2-Oxoglutarate + Oxygen <=> Gibberellin A51 + Succinate + CO2 (R06337, EC 1.14.11.13). Catalysed by gibberellin 2beta-dioxygenase: 116107879, 116110916, 116114758, 116115586, 116129514, 116130106, 116130155, 116130403, 116132616, 116141745, 116144454.
  Gibberellin A51 <=> Gibberellin A51-catabolite (R06343, EC 1.14.11.13). Catalysed by gibberellin 2beta-dioxygenase: 116107879, 116110916, 116114758, 116115586, 116129514, 116130106, 116130155, 116130403, 116132616, 116141745, 116144454.

The pathway described above: Diterpenoid biosynthesis - Pistacia vera (pistachio)
KEGG pathway pvy00904
Class: Metabolism > Metabolism of terpenoids and polyketides

Modules complete in this genome:
  Gibberellin A12 biosynthesis, plants, GAPP => GA12 (M00927)
  Gibberellin A4/A1 biosynthesis, plants, GA12/GA53 => GA4/GA1 (M00928)
